AGORA2 Bacteroides coprophilus DSM 18228: Valine, leucine, and isoleucine metabolism
Organism: Bacteroides coprophilus DSM 18228
24 reactions and 15 genes.

1. dihydroxy-acid dehydratase (2,3-dihydroxy-3-methylbutanoate), EC 4.2.1.9
   (R)-2,3-Dihydroxy-3-methylbutanoate => 3-methyl-2-oxobutanoate + H2O  (cytosol)
   Genes: 547042.5.932.peg

2. 3-methyl-2-oxobutanoate synthase, EC 2.3.3.13, 4.1.3.12
   3-Carboxy-3-hydroxy-4-methylpentanoate + CoA + H+ <=> 3-methyl-2-oxobutanoate + Acetyl-CoA + H2O  (cytosol)
   Genes: 547042.5.2863.peg

3. Valine Transaminase, EC 2.6.1.42, 2.6.1.6
   2-Oxoglutarate + L-valine <=> 3-methyl-2-oxobutanoate + L-glutamate  (cytosol)
   Genes: 547042.5.1883_18.peg

4. Isoleucine Transaminase, EC 2.6.1.42
   2-Oxoglutarate + L-isoleucine <=> 3-methyl-2-oxopentanoate + L-glutamate  (cytosol)
   Genes: 547042.5.1883_18.peg

5. Leucine Transaminase, EC 2.6.1.42, 2.6.1.6, 2.6.1.67
   2-Oxoglutarate + L-leucine <=> 4-methyl-2-oxopentanoate + L-glutamate  (cytosol)
   Genes: 547042.5.1883_18.peg

6. citramalate synthase
   Acetyl-CoA + H2O + Pyruvate => (R)-2-Methylmalate + CoA + H+  (cytosol)
   Genes: 547042.5.2866.peg

7. (2R,3S)-3-methylmalate:NAD+ oxidoreductase
   D-erythro-3-Methylmalate + NAD+ => 2-Oxobutanoate + CO2 + NADH  (cytosol)
   Genes: 547042.5.2867.peg

8. (S)-2-Aceto-2-hydroxybutanoate pyruvate-lyase (carboxylating), EC 2.2.1.6
   2-Oxobutanoate + Hydroxy ethyl Thiamin diphosphate <=> (S)-2-Aceto-2-hydroxybutanoate + Thiamine diphosphate  (cytosol)
   Genes: 547042.5.930_7.peg or 547042.5.931_6.peg

9. (S)-2-Aceto-2-hydroxybutanoate isomerase, EC 1.1.1.86, 5.4.99.3
   (S)-2-Aceto-2-hydroxybutanoate <=> (R)-3-Hydroxy-3-methyl-2-oxopentanoate  (cytosol)
   Genes: 547042.5.peg.928

10. (R)-2,3-Dihydroxy-3-methylpentanoate:NADP+ oxidoreductase, EC 1.1.1.86
   (R)-2,3-Dihydroxy-3-methylpentanoate + NADP+ <=> (R)-3-Hydroxy-3-methyl-2-oxopentanoate + H+ + NADPH  (cytosol)
   Genes: 547042.5.peg.928

11. ketol-acid reductoisomerase (2-Acetolactate), EC 1.1.1.86
   (S)-2-Aceto-2-hydroxybutanoate + H+ + NADPH <=> (R)-2,3-Dihydroxy-3-methylpentanoate + NADP+  (cytosol)
   Genes: 547042.5.928.peg

12. Dihydroxy-acid dehydratase (2,3-dihydroxy-3-methylpentanoate), EC 4.2.1.9
   (R)-2,3-Dihydroxy-3-methylpentanoate => 3-methyl-2-oxopentanoate + H2O  (cytosol)
   Genes: 547042.5.932.peg

13. pyruvatethiamin diphosphate acetaldehydetransferase, EC 2.2.1.6
   H+ + Pyruvate + Thiamine diphosphate => CO2 + Hydroxy ethyl Thiamin diphosphate  (cytosol)
   Genes: 547042.5.peg.930 and 547042.5.peg.931

14. 2-Acetolactate pyruvate-lyase (carboxylating), EC 2.2.1.6
   (S)-2-Acetolactate + Thiamine diphosphate <=> Hydroxy ethyl Thiamin diphosphate + Pyruvate  (cytosol)
   Genes: 547042.5.930_7.peg or 547042.5.931_6.peg

15. 3-isopropylmalate dehydrogenase (EC 1.1.1.85)
   3-Carboxy-2-hydroxy-4-methylpentanoate + NAD+ <=> 3-Carboxy-4-methyl-2-oxopentanoate + H+ + NADH  (cytosol)
   Genes: 547042.5.2867.peg

16. 2-Oxo-4-methyl-3-carboxypentanoate decarboxylation, EC 1.1.1.85
   3-Carboxy-4-methyl-2-oxopentanoate + H+ => 4-methyl-2-oxopentanoate + CO2  (cytosol)

17. 3-isopropylmalate dehydratase, EC 4.2.1.33
   3-Carboxy-2-hydroxy-4-methylpentanoate <=> 2-Isopropylmaleate + H2O  (cytosol)
   Genes: 547042.5.2864_15.peg or 547042.5.2865_16.peg

18. 2-isopropylmalate hydratase, EC 4.2.1.33
   2-Isopropylmaleate + H2O <=> 3-Carboxy-3-hydroxy-4-methylpentanoate  (cytosol)
   Genes: 547042.5.2864_15.peg or 547042.5.2865_16.peg

19. ketol-acid reductoisomerase (2,3-dihydroxy-3-methylbutanoate), EC 1.1.1.86
   (R)-2,3-Dihydroxy-3-methylbutanoate + NADP+ <=> (S)-2-Acetolactate + H+ + NADPH  (cytosol)
   Genes: 547042.5.928.peg

20. (S)-2-Acetolactate isomerase, EC 5.4.99.3, 1.1.1.86
   (S)-2-Acetolactate <=> 2-Oxo-3-hydroxyisovalerate  (cytosol)
   Genes: 547042.5.928.peg

21. ketol-acid reductoisomerase (2,3-dihydroxy-3-methylbutanoate), EC 1.1.1.86
   (R)-2,3-Dihydroxy-3-methylbutanoate + NADP+ <=> 2-Oxo-3-hydroxyisovalerate + H+ + NADPH  (cytosol)
   Genes: 547042.5.928.peg

22. Leucine oxidation by gut bacteria
   2 H2O + 3 L-leucine => CO2 + 2 Isocaproate + Isovalerate, 3-Methylbutanoate + 3 Ammonium  (cytosol)

23. Methylmalonyl Coenzyme A Decarboxylase, EC 4.1.1.9
   H+ + (S)-methylmalonyl-CoA(5-) => CO2 + Propanoyl-CoA  (cytosol)
   Genes: 547042.5.peg.3136 and 547042.5.peg.3139

24. Valine oxidation by gut bacteria
   4 H2O + 5 L-valine => CO2 + H+ + 6 Isobutyrate, 2-Methylpropanoate + 5 Ammonium  (cytosol)